Organism: Microbacterium terrae. Proteins placed by automatic annotation (unreviewed entries).

Sub-pathway: D-fructose 6-phosphate from N-acetylneuraminate
Step 5 of 5: glucosamine-6-phosphate deaminase (EC 3.5.99.6). Genes: nagB_2 (RS81_01921, A0A0M2GZE9)
  alpha-D-glucosamine 6-phosphate + H2O = beta-D-fructose 6-phosphate + NH4(+) [RHEA:12172]

Pathway: N-acetylneuraminate degradation (amino-sugar metabolism) in Microbacterium terrae.
